Organism: Oryza minuta

Inferred computationally, by protein orthology, from the curated rice pathway; names of forms and residue numbers follow that pathway's proteins.

Steps in order:

Reaction 1: Allene-oxide cyclase
Inputs: 12,13(S)-epoxylinolenate
Outputs: 12-oxo-cis-10,15-phytodienoate
Takes place in: cytosol
Enzyme or catalyst: Homologues of allene oxide cyclase 4 (LOC_OS03G32314.1), allene-oxide cyclase activity (EC 5.3.99.6)
Where:
  12,13(S)-epoxylinolenate = (9Z,13S,15Z)-12,13-epoxyoctadeca-9,11,15-trienoic acid
  12-oxo-cis-10,15-phytodienoate = (15Z)-12-oxophyto-10,15-dienoic acid
  Homologues of allene oxide cyclase 4 (LOC_OS03G32314.1) = any of MiLcomp131686_c1_seq2, MiLcomp131686_c1_seq1
Followed by: step 2

Reaction 2: 12-oxophytodienoate reductase
Inputs: NADPH + 12-oxo-cis-10,15-phytodienoate + H+
Outputs: NADP+ + 3-oxo-2-(cis-2'-pentenyl)-cyclopentane-1-octanoate
Takes place in: cytosol
Enzyme or catalyst: MiLcomp138446_c0_seq1, 12-oxophytodienoate reductase activity (EC 1.3.1.42)
Where:
  3-oxo-2-(cis-2'-pentenyl)-cyclopentane-1-octanoate = 8-[(1R,2R)-3-oxo-2-{(Z)-pent-2-en-1-yl}cyclopentyl]octanoic acid

Reaction 3: a phosphatidylcholine+H2O->a 1-acyl-2-lyso-glycerophosphocholine+linolenate
Inputs: PC + H2O
Outputs: 1-acylglycerophosphocholine + ALA
Takes place in: cytosol
Enzyme or catalyst: Homologues of phospholipase A2 (LOC_OS03G50030.1), A2-type glycerophospholipase activity (EC 3.1.1.4)
Where:
  PC = 1,2-diacyl-sn-glycero-3-phosphocholine
  ALA = alpha-linolenic acid
  Homologues of phospholipase A2 (LOC_OS03G50030.1) = any of MiLcomp129408_c0_seq3, MiLcomp126262_c0_seq2, MiLcomp135636_c0_seq11, MiLcomp135636_c0_seq10, MiLcomp126262_c0_seq1
Followed by: step 4

Reaction 4: O2+linolenate->13-HPOT
Inputs: ALA + O2
Outputs: 13-HPOT
Takes place in: cytosol
Enzyme or catalyst: Linoleate 13S-lipoxygenase., linoleate 13S-lipoxygenase activity (EC 1.13.11.12)
Where:
  13-HPOT = (9Z,11E,13S,15Z)-13-hydroperoxyoctadeca-9,11,15-trienoic acid
  Linoleate 13S-lipoxygenase. = any of MiLcomp143706_c0_seq1, Homologues of lipoxygenase protein (LOC_OS04G37430.1), Homologues of lipoxygenase (LOC_OS02G10120.1), Homologues of lipozygenase protein (LOC_OS12G37350.1)
  Homologues of lipoxygenase protein (LOC_OS04G37430.1) = any of MiLcomp143643_c0_seq5, MiLcomp142993_c0_seq2, MiLcomp133511_c0_seq1, MiLcomp143706_c0_seq6, MiLcomp142993_c0_seq1, MiLcomp143706_c0_seq3, MiLcomp91518_c0_seq1, MiLcomp143706_c0_seq5, MiLcomp143643_c0_seq4, MiLcomp143706_c0_seq7
  Homologues of lipoxygenase (LOC_OS02G10120.1) = any of MiLcomp138783_c0_seq1, MiLcomp142042_c0_seq2, MiLcomp142042_c0_seq1
  Homologues of lipozygenase protein (LOC_OS12G37350.1) = any of MiLcomp84784_c0_seq2, MiLcomp143706_c0_seq4, MiLcomp142042_c0_seq4, MiLcomp84784_c0_seq1, MiLcomp143706_c0_seq2, MiLcomp142042_c0_seq3, MiLcomp110774_c0_seq1

Genes (29): MiLcomp110774_c0_seq1, MiLcomp126262_c0_seq1, MiLcomp126262_c0_seq2, MiLcomp129408_c0_seq3, MiLcomp131686_c1_seq1, MiLcomp131686_c1_seq2, MiLcomp133511_c0_seq1, MiLcomp135636_c0_seq10, MiLcomp135636_c0_seq11, MiLcomp138446_c0_seq1, MiLcomp138783_c0_seq1, MiLcomp142042_c0_seq1, MiLcomp142042_c0_seq2, MiLcomp142042_c0_seq3, MiLcomp142042_c0_seq4, MiLcomp142993_c0_seq1, MiLcomp142993_c0_seq2, MiLcomp143643_c0_seq4, MiLcomp143643_c0_seq5, MiLcomp143706_c0_seq1, MiLcomp143706_c0_seq2, MiLcomp143706_c0_seq3, MiLcomp143706_c0_seq4, MiLcomp143706_c0_seq5, MiLcomp143706_c0_seq6, MiLcomp143706_c0_seq7, MiLcomp84784_c0_seq1, MiLcomp84784_c0_seq2, MiLcomp91518_c0_seq1

Pathway: Jasmonic acid biosynthesis
Plant Reactome R-OMI-1119332; GO: jasmonic acid biosynthetic process (GO:0009695)

Parent pathway: Hormone signaling, transport, and metabolism